One subsystem of EMBL GEMs Methylomicrobium buryatense 5G, a genome-scale metabolic model of Methylomicrobium buryatense 5G: 4 reactions and 3 genes.
The model file names no subsystems; reactions are grouped by the subsystem or pathway that their identifiers have in BiGG, VMH, KEGG or MetaCyc, so a group may be only a fragment of its pathway.

1. Lacaldehyde reductase (R-propane-1,2-diol forming), EC 1.1.1.77
   H+ + D-Lactaldehyde + NADH <-> (R)-Propane-1,2-diol + NAD+  (cytosol)

2. Methylglyoxal synthase, EC 4.2.3.3
   Dihydroxyacetone phosphate -> Methylglyoxal + Phosphate  (cytosol)
   Genes: none (spontaneous)

3. Lactoylglutathione lyase, EC 4.4.1.5
   Reduced glutathione + Methylglyoxal -> (R)-S-Lactoylglutathione  (cytosol)
   Genes: WP_017839616.1 or WP_017842089.1

4. Hydroxyacylglutathione hydrolase, EC 3.1.2.6
   H2O + (R)-S-Lactoylglutathione -> Reduced glutathione + H+ + D-Lactate  (cytosol)
   Genes: WP_017840014.1

Genes: WP_017840014.1, WP_017839616.1, WP_017842089.1

Subsystem: Methylglyoxal Metabolism